Clusters of the STRING functional association network
Organism: Cavia porcellus

Domain B in dwarfin family proteins, and c-SKI Smad4 binding domain: SMURF1, SMAD6, SMAD5, SKI, SMAD4, SKIL, Smad9, SMURF2, SMAD7, SMAD3
IMP 5-nucleotidase activity, and AMP catabolic process: DCK, NT5C2, NT5C3B, NT5C1A, NT5C, AMPD3, Nt5c1b
Domain B in dwarfin family proteins, and Substrate localization to autophagosome: SMURF1, SMAD6, SMAD5, SMURF2, SMAD7
Pyrimidine nucleoside triphosphate metabolic process, and Uridine-diphosphatase activity: CMPK2, CTPS1, ENTPD1, ADCY10, NME7, NME6, NME1, NME5, RRM2, ENTPD6, ENTPD5, ENTPD4, ENTPD8, CANT1, AK3, RRM1, ENTPD2, NME2, ENTPD3, CTPS2, DCTPP1, NUDT2, NME4, CMPK1, RRM2B, NME3, GUK1, ENTPD7
Pyrimidine nucleoside triphosphate metabolic process, and Ribonucleoside-diphosphate reductase activity: CMPK2, CTPS1, ADCY10, NME7, NME6, NME1, NME5, RRM2, AK3, RRM1, NME2, CTPS2, DCTPP1, NUDT2, NME4, CMPK1, RRM2B, NME3
UTP metabolic process, and Ribonucleoside-diphosphate reductase activity: CMPK2, NME6, NME1, RRM2, AK3, RRM1, NME2, DCTPP1, NME4, CMPK1, RRM2B, NME3
Ribonucleoside-diphosphate reductase activity, and UMP kinase activity: CMPK2, RRM2, RRM1, CMPK1, RRM2B
Uridine-diphosphatase activity: ENTPD1, ENTPD6, ENTPD5, ENTPD4, ENTPD8, CANT1, ENTPD2, ENTPD3, GUK1, ENTPD7
Cytidine-diphosphatase activity, and GTP phosphohydrolase activity: ENTPD6, ENTPD5, ENTPD4, ENTPD8, CANT1
Mixed, incl. Pyrimidine nucleoside monophosphate biosynthetic process, and Deoxyribonucleoside metabolic process: HPRT1, UPP2, XDH, ADAT2, DGUOK, UCKL1, CEP44, TYMS, NT5M, DTYMK, H0W1Q0_CAVPO, LOC106025117, DUT, UPP1, UCK1, NDUFA4L2, CDADC1, DCTD, UCK2, UPRT, TK2, Dhfr, TK1, CDA, MTAP, GDA, SMUG1, PNP
Mixed, incl. UMP salvage, and GMP catabolic process: HPRT1, UPP2, XDH, ADAT2, UCKL1, H0W1Q0_CAVPO, UPP1, UCK1, NDUFA4L2, UCK2, UPRT, CDA, MTAP, GDA, SMUG1, PNP
Purine salvage, and MafB19-like deaminase: HPRT1, ADAT2, H0W1Q0_CAVPO, NDUFA4L2, MTAP
MAD homology, MH1, and c-SKI Smad4 binding domain: SKI, SMAD4, SKIL, Smad9, SMAD3
UMP salvage: UPP2, UCKL1, UPP1, UCK1, UCK2, UPRT, CDA
Mixed, incl. Deoxyribonucleoside monophosphate biosynthetic process, and dTDP metabolic process: DGUOK, CEP44, TYMS, NT5M, DTYMK, LOC106025117, DUT, CDADC1, DCTD, TK2, Dhfr, TK1
dTMP biosynthetic process, and Thymidine metabolic process: TYMS, DTYMK, DUT, DCTD, Dhfr, TK1
Mixed, incl. Nucleotide biosynthesis, and Hydantoinase/dihydropyrimidinase: CYB5R4, PPAT, ADSS2, DPYD, CPS1, GOLT1A, DPYS, GART, SND1, IMPDH1, GPR143, DPYSL3, UMPS, DPYSL5, ADSS1, IMPDH2, GMPS, GMPR, ATIC, SLC23A1, H0VX52_CAVPO, DALRD3, OXNAD1, DPYSL2, DPYSL4, ENSCPOP00000021586, GOLT1B, Paics, ENSCPOP00000024006, CRMP1, TPMT, CAD, ADSL, SLC23A2, Qrich1, GMPR2, CYB5RL, DHODH
Mixed, incl. Hydantoinase/dihydropyrimidinase, and De novo pyrimidine nucleobase biosynthetic process: CYB5R4, DPYD, CPS1, GOLT1A, DPYS, GPR143, DPYSL3, UMPS, DPYSL5, OXNAD1, DPYSL2, DPYSL4, GOLT1B, CRMP1, CAD, CYB5RL, DHODH
Hydantoinase/dihydropyrimidinase, and Oxidoreductase FAD-binding domain: CYB5R4, DPYD, GOLT1A, DPYS, GPR143, DPYSL3, UMPS, DPYSL5, DPYSL2, CYB5RL
Oxidoreductase FAD-binding domain, and Uracil binding: CYB5R4, DPYD, GPR143, UMPS, CYB5RL
Dihydroorotase activity, and Regulation of actin filament binding: CPS1, OXNAD1, CRMP1, CAD, DHODH
Purine ribonucleoside monophosphate biosynthesis, and GMP reductase: PPAT, ADSS2, GART, SND1, IMPDH1, ADSS1, IMPDH2, GMPS, GMPR, ATIC, DALRD3, ENSCPOP00000021586, Paics, ENSCPOP00000024006, TPMT, ADSL, Qrich1, GMPR2
Purine biosynthesis, and PurE domain: PPAT, ADSS2, GART, IMPDH1, ADSS1, IMPDH2, GMPS, GMPR, ATIC, ENSCPOP00000021586, Paics, ADSL, GMPR2
De novo IMP biosynthetic process: PPAT, GART, ATIC, ENSCPOP00000021586, ADSL
IMP dehydrogenase/GMP reductase: IMPDH1, IMPDH2, GMPS, GMPR, GMPR2
Synthesis of epoxy (EET) and dihydroxyeicosatrienoic acids (DHET), and Zinc ribbon, NADH pyrophosphatase: EPHX4, BTBD8, H0VKT0_CAVPO, HDDC2, HDHD3, NUDT13
Nicotinate and nicotinamide metabolism, and Coenzyme A biosynthesis: MROH6, NAPRT, ISOC1, H0UW35_CAVPO, SIRT7, NUDT12, PPCS, NEIL3, COASY, PANK4, NMNAT2, ENPP5, NAMPT, PANK1, VNN1, SIRT4, NNMT, CCP110, NADSYN1, LOC100735470, PPCDC, TMEM86B, Bst1, QPRT, H0W3I3_CAVPO, ACSS1, SIRT3, NMRK1, COX19, ENSCPOP00000022861, SIRT2, SIRT5, MLX, NMNAT3, Vnn3, PANK3, NNT, NADK, DCAKD, NMNAT1
Nicotinate and nicotinamide metabolism: MROH6, NAPRT, ISOC1, SIRT7, NUDT12, NMNAT2, NAMPT, SIRT4, NNMT, CCP110, NADSYN1, LOC100735470, Bst1, QPRT, H0W3I3_CAVPO, ACSS1, SIRT3, NMRK1, SIRT2, SIRT5, NMNAT3, NNT, NADK, NMNAT1
Pyridine nucleotide biosynthetic process, and NAD-dependent protein deacetylase activity: MROH6, NAPRT, ISOC1, SIRT7, NUDT12, NMNAT2, SIRT4, CCP110, NADSYN1, LOC100735470, QPRT, NMRK1, SIRT2, SIRT5, NMNAT3, NNT, NADK, NMNAT1
Mixed, incl. Sirtuin family, and NAD kinase: SIRT7, NUDT12, SIRT4, NADSYN1, LOC100735470, SIRT2, SIRT5, NNT, NADK, NMNAT1
Sirtuin family: SIRT7, NUDT12, SIRT4, SIRT2, SIRT5
Nicotinate-nucleotide adenylyltransferase activity, and Nicotinate phosphoribosyltransferase-like, C-terminal: NAPRT, NMNAT2, QPRT, NMRK1, NMNAT3
Coenzyme A biosynthesis, and Pantothenate metabolic process: H0UW35_CAVPO, PPCS, NEIL3, COASY, PANK4, ENPP5, PANK1, VNN1, PPCDC, TMEM86B, COX19, ENSCPOP00000022861, MLX, Vnn3, PANK3, DCAKD
Coenzyme A biosynthesis, and MutM-like, N-terminal: H0UW35_CAVPO, PPCS, NEIL3, COASY, PANK4, PPCDC, COX19, ENSCPOP00000022861, MLX, PANK3, DCAKD
Coenzyme A biosynthesis, and Cysteine alpha-hairpin motif superfamily: H0UW35_CAVPO, COASY, PANK4, COX19, MLX
Mixed, incl. Riboflavin metabolism, and Inositol monophosphatase-like: Ttf2, ACP5, IMPA2, ACP1, PAPSS2, PNKP, ACP7, ALPL, RFT1, PAPSS1, LOC100724677, ACP2, OCA2, LOC100724954, ISYNA1, IMPA1, IMPAD1, TPK1, GDPD2, INPP1, RFK, MINPP1, ACP6, PUDP, BPNT1, CPPED1, FLAD1
Mixed, incl. Myb/SANT-like DNA-binding domain, and Response to dithiothreitol: GDF10, MSANTD3-TMEFF1, Fsbp, SPINK14, Gdf3, Gdf1
Mixed, incl. Acid phosphatase activity, and Alkaline phosphatase, active site: ACP5, ACP1, ACP7, ALPL, LOC100724677, ACP2, OCA2, TPK1, RFK, MINPP1, PUDP, CPPED1
Water-soluble vitamin biosynthetic process, and Acid phosphatase activity: ACP7, TPK1, RFK, MINPP1, PUDP, CPPED1
Inositol monophosphatase-like, and PUA-like domain: Ttf2, IMPA2, PAPSS2, PNKP, PAPSS1, ISYNA1, IMPA1, IMPAD1, INPP1, BPNT1, FLAD1
